Predicted complex KCNB2-KCNF1-KCNG4
Organism: Homo sapiens
Complex Portal accession: CPX-24216

Components:
1. KCNG4 (Voltage-gated potassium channel regulatory subunit KCNG4, UniProt Q8TDN1)
2. KCNB2 (Potassium voltage-gated channel subfamily B member 2, UniProt Q92953)
3. KCNF1 (Voltage-gated potassium channel regulatory subunit KCNF1, UniProt Q9H3M0)

hu.MAP: huMAP3_01373.1
Evidence: machine learning method evidence used in automatic assertion (ECO:0008004)